# Predicted complex NDUFAF5-NDUFAF8-NPPB
Organism: Homo sapiens
Complex Portal accession: CPX-24753

Components:
NDUFAF8 (NADH dehydrogenase [ubiquinone] 1 alpha subcomplex assembly factor 8, UniProt A1L188)
NPPB (Natriuretic peptides B, UniProt P16860)
NDUFAF5 (Arginine-hydroxylase NDUFAF5, mitochondrial, UniProt Q5TEU4)

hu.MAP: huMAP3_13666.1
Evidence: machine learning method evidence used in automatic assertion (ECO:0008004)